Organism: Homo sapiens
Evidence: text mining, prediction, high-throughput screens or automatic expansion of pathway diagrams; not curated as such by hand

Text-mined or predicted regulation:
- Transcription factors without a cited paper, each regulates transcription of [this gene product]: BCL3 [ENCODE]

Target: hsa-miR-1226-3p
Identifier: MIMAT0005577